AALP_AA8G111500 targets
Arabis alpina, PlantRegMap

Method: promoter scan with the factor's binding motif, no further support

Genes with the motif in their promoter (309):
AALP_AA2G119700 AALP_AAs72355U000400 AALP_AA1G242700 AALP_AA3G048500 AALP_AA6G234900 AALP_AA3G093700 AALP_AA4G250600 AALP_AA1G280200 AALP_AA7G214700 AALP_AA3G134500 AALP_AA3G038700 AALP_AAs41935U000100 AALP_AA6G213100 AALP_AAs52100U000200 AALP_AA4G207000 AALP_AA7G067900 AALP_AA6G001300 AALP_AA1G004300 AALP_AA7G116000 AALP_AA3G301900 AALP_AA8G251200 AALP_AA4G159600 AALP_AA7G022100 AALP_AA4G248100 AALP_AAs38924U000200
AALP_AA3G183100 AALP_AA1G018700 AALP_AA1G115400 AALP_AAs67532U000100 AALP_AA5G290300 AALP_AA1G209400 AALP_AA5G037500 AALP_AA8G127700 AALP_AA2G229600 AALP_AA3G183200 AALP_AA6G278300 AALP_AA8G442300 AALP_AA8G305500 AALP_AA4G009200 AALP_AA8G389400 AALP_AA4G227400 AALP_AA5G037900 AALP_AA7G142300 AALP_AA3G119000 AALP_AA1G023000 AALP_AA5G059100 AALP_AA3G080800 AALP_AA8G145000 AALP_AA1G119500 AALP_AA6G183000
AALP_AA3G338800 AALP_AA3G142600 AALP_AA8G263800 AALP_AA1G171400 AALP_AA4G201500 AALP_AA4G246200 AALP_AA8G177400 AALP_AA8G342200 AALP_AA6G031000 AALP_AAs60715U000600 AALP_AA4G096600 AALP_AA8G165200 AALP_AA5G184700 AALP_AA6G312200 AALP_AA8G309600 AALP_AA1G208400 AALP_AA5G070300 AALP_AA3G177900 AALP_AA7G054500 AALP_AA8G467400 AALP_AA5G247300 AALP_AA5G197300 AALP_AA2G252600 AALP_AA7G217500 AALP_AA8G101500
AALP_AA8G291900 AALP_AA6G162400 AALP_AA1G043100 AALP_AA8G460100 AALP_AAs53522U000100 AALP_AA6G238400 AALP_AA4G097600 AALP_AA6G350300 AALP_AA5G229000 AALP_AA5G209900 AALP_AA7G048000 AALP_AA1G282000 AALP_AA8G279500 AALP_AA3G108900 AALP_AA3G076200 AALP_AA5G083600 AALP_AA8G093300 AALP_AA6G298500 AALP_AA1G074400 AALP_AA8G141300 AALP_AA1G325600 AALP_AA7G267700 AALP_AA8G043900 AALP_AA6G320000 AALP_AA2G211100
AALP_AAs50523U000100 AALP_AA8G456600 AALP_AA8G102200 AALP_AA3G179900 AALP_AA3G073800 AALP_AA8G310700 AALP_AA1G004400 AALP_AA5G220600 AALP_AAs47945U000200 AALP_AA4G084800 AALP_AA1G104700 AALP_AA7G108500 AALP_AA2G018000 AALP_AAs61656U000100 AALP_AAs59873U000100 AALP_AA7G091500 AALP_AA5G029800 AALP_AA1G066500 AALP_AA2G112600 AALP_AA5G157900 AALP_AA7G167100 AALP_AAs62136U000100 AALP_AA4G135900 AALP_AA1G282200 AALP_AA4G010800
AALP_AA4G209500 AALP_AA1G082600 AALP_AA6G146300 AALP_AA3G273500 AALP_AA8G098400 AALP_AA5G088900 AALP_AAs55975U000200 AALP_AA6G146000 AALP_AA3G083700 AALP_AA1G336200 AALP_AAs44593U000100 AALP_AA1G274000 AALP_AA8G220600 AALP_AA2G203800 AALP_AA3G030800 AALP_AA5G175000 AALP_AA1G089600 AALP_AA8G279600 AALP_AAs66044U000100 AALP_AA4G258000 AALP_AA1G337400 AALP_AA2G166800 AALP_AA6G207500 AALP_AA5G196300 AALP_AA6G032100
AALP_AA3G332800 AALP_AA5G015200 AALP_AA8G442900 AALP_AAs61805U000100 AALP_AA6G138800 AALP_AA8G030900 AALP_AA7G127100 AALP_AA5G022600 AALP_AA1G287300 AALP_AA2G074400 AALP_AA8G099300 AALP_AA3G148400 AALP_AA7G030400 AALP_AA5G265400 AALP_AA3G163300 AALP_AA6G169400 AALP_AA7G074400 AALP_AAs73675U000100 AALP_AA5G103600 AALP_AA2G034800 AALP_AAs74380U000100 AALP_AA1G124000 AALP_AA8G220700 AALP_AA2G033700 AALP_AA5G166800
AALP_AA3G083800 AALP_AA4G183400 AALP_AA4G154300 AALP_AA6G061900 AALP_AA1G217300 AALP_AA2G151300 AALP_AA1G204200 AALP_AA4G083000 AALP_AA3G069600 AALP_AAs72355U000500 AALP_AA7G212100 AALP_AAs67613U000100 AALP_AAs59632U000100 AALP_AA4G232700 AALP_AA8G490600 AALP_AA8G160100 AALP_AA7G076700 AALP_AA3G275700 AALP_AA7G236800 AALP_AA2G172600 AALP_AA1G074300 AALP_AA1G321800 AALP_AA3G083600 AALP_AAs72716U000100 AALP_AA8G248300
AALP_AA6G255600 AALP_AA5G015500 AALP_AA7G072100 AALP_AAs74635U000400 AALP_AAs73563U000100 AALP_AA1G066000 AALP_AA4G207900 AALP_AA8G513400 AALP_AA4G037300 AALP_AA7G079600 AALP_AA4G023000 AALP_AAs75107U000100 AALP_AA2G104500 AALP_AA4G179800 AALP_AA4G242300 AALP_AA1G216700 AALP_AAs49875U000100 AALP_AA1G066100 AALP_AA5G246600 AALP_AA4G084900 AALP_AA2G066800 AALP_AA8G312000 AALP_AA8G442400 AALP_AA7G190300 AALP_AA5G152400
AALP_AA2G195200 AALP_AA5G235400 AALP_AA2G213100 AALP_AA5G129400 AALP_AA6G139900 AALP_AA6G309800 AALP_AA4G229100 AALP_AA3G290200 AALP_AA5G121000 AALP_AA2G021400 AALP_AA7G099300 AALP_AAs73268U000300 AALP_AA3G051100 AALP_AAs39002U000500 AALP_AA6G046500 AALP_AA1G211700 AALP_AA4G261700 AALP_AA7G277100 AALP_AA2G209800 AALP_AA3G146900 AALP_AA6G311000 AALP_AA3G173500 AALP_AA8G465000 AALP_AA1G325200 AALP_AA8G148900
AALP_AA8G255900 AALP_AA8G029800 AALP_AA8G296900 AALP_AA8G142300 AALP_AA2G261700 AALP_AA7G057700 AALP_AA7G030700 AALP_AAs53505U000400 AALP_AA1G137500 AALP_AA5G119500 AALP_AA4G100700 AALP_AA2G180500 AALP_AA4G118300 AALP_AA3G221000 AALP_AA6G121200 AALP_AA6G198800 AALP_AAs46213U000200 AALP_AAs46104U000100 AALP_AA1G195000 AALP_AA8G342300 AALP_AA7G182200 AALP_AA3G023300 AALP_AA2G192500 AALP_AA1G161200 AALP_AA7G063800
AALP_AAs71350U000100 AALP_AA2G006000 AALP_AA6G294700 AALP_AA2G102400 AALP_AA7G113100 AALP_AA8G411000 AALP_AA6G233300 AALP_AA3G210900 AALP_AA7G271300 AALP_AAs39140U000300 AALP_AA5G007100 AALP_AA1G191900 AALP_AA8G079000 AALP_AAs71535U000200 AALP_AA2G121100 AALP_AA8G355600 AALP_AA2G166900 AALP_AA8G150000 AALP_AA3G341800 AALP_AA4G200500 AALP_AA5G251200 AALP_AA6G132600 AALP_AA7G239500 AALP_AAs58717U000200 AALP_AA4G059600
AALP_AA4G077800 AALP_AA2G068500 AALP_AA8G096300 AALP_AA1G035500 AALP_AA5G217700 AALP_AA8G494800 AALP_AA3G136200 AALP_AAs57304U000100 AALP_AA4G206400
